Serine biosynthesis in Yinghuangia ASG 101

Genome GCF_021165735.1 (Actinomycetota); 4 of 4 orthologous groups present.

- SerA, Phosphoglycerate dehydrogenase (COG0111; EC 1.1.1.95): LO772_RS07810 (WP_231777652.1, 324 aa), LO772_RS11545 (WP_231778314.1, 529 aa), LO772_RS30955 (WP_231775331.1, 331 aa), LO772_RS32220 (WP_231775562.1, 338 aa)
- SerC, Phosphoserine aminotransferase (COG1932; EC 2.6.1.52): LO772_RS15175 (WP_231778931.1, 373 aa)
- SerB, Phosphoserine phosphatase (COG0560; EC 3.1.3.3): LO772_RS19245 (WP_231779626.1, 272 aa), LO772_RS19950 (WP_231773382.1, 328 aa), LO772_RS25520 (WP_231774374.1, 396 aa), LO772_RS31940 (WP_231775512.1, 219 aa)
- GlyA, Glycine/serine hydroxymethyltransferase (COG0112; EC 2.1.2.1): LO772_RS11745 (WP_269453191.1, 421 aa), LO772_RS12120 (WP_231778413.1, 424 aa)
